PCNP: predicted functional interactions
Reactome functional interaction network. Organism: Homo sapiens.

- PCNP has a predicted functional interaction (classifier score) with DCAF17 (0.89), UHRF2 (0.96).